N(7)-methylguanine-tRNA biosynthesis in Massilia violaceinigra

Class: tRNA modification. Proteins placed by automatic annotation (unreviewed entries).

Member: tRNA (guanine(46)-N(7))-methyltransferase (EC 2.1.1.33). Genes: trmB (CR152_10315, A0A2D2DIR3)
  guanosine(46) in tRNA + S-adenosyl-L-methionine = N(7)-methylguanosine(46) in tRNA + S-adenosyl-L-homocysteine [RHEA:42708]
